Riboflavin biosynthesis in Marinomonas profundimaris

Class: Cofactor biosynthesis. Proteins placed by automatic annotation (unreviewed entries).

Sub-pathway: 5-amino-6-(D-ribitylamino)uracil from GTP
Step 1 of 4: GTP cyclohydrolase II (EC 3.5.4.25). Genes: ribA (D104_02415, W1RXV5)
  GTP + 4 H2O = 2,5-diamino-6-hydroxy-4-(5-phosphoribosylamino)-pyrimidine + formate + 2 phosphate + 3 H(+) [RHEA:23704]
Step 2 of 4: diaminohydroxyphosphoribosylaminopyrimidine deaminase (EC 3.5.4.26); 5-amino-6-(5-phosphoribosylamino)uracil reductase (EC 1.1.1.193). Genes: D104_18090 (W1RNM2)
  2,5-diamino-6-hydroxy-4-(5-phosphoribosylamino)-pyrimidine + H2O + H(+) = 5-amino-6-(5-phospho-D-ribosylamino)uracil + NH4(+) [RHEA:21868]
  5-amino-6-(5-phospho-D-ribitylamino)uracil + NADP(+) = 5-amino-6-(5-phospho-D-ribosylamino)uracil + NADPH + H(+) [RHEA:17845]

Sub-pathway: riboflavin from 2-hydroxy-3-oxobutyl phosphate and 5-amino-6-(D-ribitylamino)uracil
Step 1 of 2: 6,7-dimethyl-8-ribityllumazine synthase (EC 2.5.1.78). Genes: ribH (D104_00170, W1S522)
  (2S)-2-hydroxy-3-oxobutyl phosphate + 5-amino-6-(D-ribitylamino)uracil = 6,7-dimethyl-8-(1-D-ribityl)lumazine + phosphate + 2 H2O + H(+) [RHEA:26152]
